L-lysine degradation via saccharopine pathway in Gluconacetobacter liquefaciens

Class: Amino-acid degradation. Proteins placed by automatic annotation (unreviewed entries).

Sub-pathway: glutaryl-CoA from L-lysine
Step 6 of 6: dihydrolipoyllysine-residue succinyltransferase (EC 2.3.1.61). Genes: C7453_101347 (A0A370GEZ1)
  N(6)-[(R)-dihydrolipoyl]-L-lysyl-[protein] + succinyl-CoA = N(6)-[(R)-S(8)-succinyldihydrolipoyl]-L-lysyl-[protein] + CoA [RHEA:15213]
